# Solute transport > carrier-mediated transport > glycerate:glycolate transporter (PLGG1)

Organism: Hordeum vulgare
Source: MapMan bin assignment (PLAZA 5.0)

Genes assigned to this bin (1):
- Horvu_MOREX_1H01G322600

Identifier: 24.2.18
Parent bin: Solute transport > carrier-mediated transport
